# Protein biosynthesis > ribosome biogenesis > small ribosomal subunit (SSU) > SSU processome > pre-40S ribosomal subunit nuclear assembly > assembly factor (FAP7)

Organism: Carica papaya
Source: MapMan bin assignment (PLAZA 5.0)

Genes assigned to this bin (1):
- Cpa.g.sc8.318

Identifier: 17.1.3.2.1.15
Parent bin: Protein biosynthesis > ribosome biogenesis > small ribosomal subunit (SSU) > SSU processome > pre-40S ribosomal subunit nuclear assembly
